Organism: Actinomarinicola tropica SCSIO 58843, genome GCF_009650215.1 (Actinomycetota); 26 of 67 orthologous groups of one pathway present.

- DusA, tRNA-dihydrouridine synthase (COG0042; EC 1.3.1.91): GH723_RS07050 (WP_153758992.1, 371 aa)
  (1) 5,6-dihydrouridine(20) in tRNA + NADP(+) = uridine(20) in tRNA + NADPH + H(+). (2) 5,6-dihydrouridine(20) in tRNA + NAD(+) = uridine(20) in tRNA + NADH + H(+)
- MiaA, tRNA A37 N6-isopentenylltransferase MiaA (COG0324; EC 2.5.1.75): GH723_RS07250 (WP_153759030.1, 306 aa)
  adenosine(37) in tRNA + dimethylallyl diphosphate = N(6)-dimethylallyladenosine(37) in tRNA + diphosphate
- MiaB, tRNA A37 methylthiotransferase MiaB (COG0621; EC 2.8.4.3): GH723_RS07190 (WP_153759020.1, 418 aa), GH723_RS07240 (WP_229023148.1, 501 aa)
  N(6)-dimethylallyladenosine(37) in tRNA + (sulfur carrier)-SH + AH2 + 2 S-adenosyl-L-methionine = 2-methylsulfanyl-N(6)-dimethylallyladenosine(37) in tRNA + (sulfur carrier)-H + 5'-deoxyadenosine + L-methionine + A + S-adenosyl-L-homocysteine + 2 H(+)
- TsaB, tRNA A37 threonylcarbamoyladenosine modification protein TsaB (COG1214): GH723_RS01575 (WP_153758010.1, 232 aa)
- TsaC, tRNA A37 threonylcarbamoyladenosine synthetase subunit TsaC/SUA5/YrdC (COG0009; EC 2.7.7.87): GH723_RS13825 (WP_153760195.1, 329 aa)
  L-threonine + hydrogencarbonate + ATP = L-threonylcarbamoyladenylate + diphosphate + H2O
- TsaD, tRNA A37 threonylcarbamoyltransferase TsaD (COG0533; EC 2.3.1.234): GH723_RS01585 (WP_153758012.1, 341 aa)
  L-threonylcarbamoyladenylate + adenosine(37) in tRNA = N(6)-L-threonylcarbamoyladenosine(37) in tRNA + AMP + H(+)
- TsaE, tRNA A37 threonylcarbamoyladenosine biosynthesis protein TsaE (COG0802): GH723_RS01570 (WP_229022959.1, 171 aa)
- TrmD, tRNA G37 N-methylase TrmD (COG0336; EC 2.1.1.228): GH723_RS06865 (WP_153758959.1, 246 aa)
  guanosine(37) in tRNA + S-adenosyl-L-methionine = N(1)-methylguanosine(37) in tRNA + S-adenosyl-L-homocysteine + H(+)
- MnmA, tRNA U34 2-thiouridine synthase MnmA/TrmU, contains the PP-loop ATPase domain (COG0482; EC 2.8.1.13): GH723_RS05605 (WP_153758731.1, 346 aa)
  S-sulfanyl-L-cysteinyl-[protein] + uridine(34) in tRNA + AH2 + ATP = 2-thiouridine(34) in tRNA + L-cysteinyl-[protein] + A + AMP + diphosphate + H(+)
- PcnB, tRNA nucleotidyltransferase/poly(A) polymerase (COG0617; EC 2.7.7.72): GH723_RS18250 (WP_153760986.1, 457 aa)
  a tRNA precursor + 2 CTP + ATP = a tRNA with a 3' CCA end + 3 diphosphate
- QueA, S-adenosylmethionine:tRNA-ribosyltransferase-isomerase (queuine synthetase) (COG0809; EC 2.4.99.17): GH723_RS08600 (WP_153759260.1, 337 aa), GH723_RS19075 (WP_267471319.1, 194 aa)
  7-aminomethyl-7-carbaguanosine(34) in tRNA + S-adenosyl-L-methionine = epoxyqueuosine(34) in tRNA + adenine + L-methionine + 2 H(+)
- QueG, Epoxyqueuosine reductase QueG (queuosine biosynthesis) (COG1600; EC 1.17.99.6): GH723_RS11005 (WP_195210251.1, 381 aa)
  epoxyqueuosine(34) in tRNA + AH2 = queuosine(34) in tRNA + A + H2O
- Gcd14, tRNA A58 N-methylase Trm61 (COG2519; EC 2.1.1.220): GH723_RS09460 (WP_153759411.1, 257 aa)
  adenosine(58) in tRNA + S-adenosyl-L-methionine = N(1)-methyladenosine(58) in tRNA + S-adenosyl-L-homocysteine + H(+)
- SpoU, tRNA G18 (ribose-2'-O)-methylase SpoU (COG0566; EC 2.1.1.34): GH723_RS08870 (WP_195210616.1, 291 aa), GH723_RS15945 (WP_153760577.1, 329 aa)
  guanosine(18) in tRNA + S-adenosyl-L-methionine = 2'-O-methylguanosine(18) in tRNA + S-adenosyl-L-homocysteine + H(+)
- TadA, tRNA(Arg) A34 adenosine deaminase TadA (COG0590; EC 3.5.4.33): GH723_RS16670 (WP_229022892.1, 155 aa)
  adenosine(34) in tRNA + H2O + H(+) = inosine(34) in tRNA + NH4(+)
- RluF, tRNA(Tyr)-35 pseudouridylate synthase RluF (COG1187): GH723_RS09105 (WP_229023213.1, 252 aa)
- Tgt, Queuine/archaeosine tRNA-ribosyltransferase (COG0343; EC 2.4.2.29): GH723_RS08605 (WP_153759261.1, 377 aa)
  7-aminomethyl-7-carbaguanine + guanosine(34) in tRNA = 7-aminomethyl-7-carbaguanosine(34) in tRNA + guanine
- TilS, tRNA(Ile)-lysidine synthase TilS/MesJ or tRNA-C32 2-thiocytidine synthase TtcA (COG0037; EC 6.3.4.19;EC 2.8.1.-): GH723_RS09465 (WP_153759412.1, 313 aa), GH723_RS16110 (WP_153760608.1, 302 aa)
  cytidine(34) in tRNA(Ile2) + L-lysine + ATP = lysidine(34) in tRNA(Ile2) + AMP + diphosphate + H(+)
- Trm4, tRNA-C34 or C48 C5-methylase Trm4/Trm9 (COG0144; EC:2.1.1.229;EC 2.1.1.-): GH723_RS08820 (WP_195210615.1, 376 aa)
  5-(carboxymethyl)uridine(34) in tRNA + S-adenosyl-L-methionine = 5-(2-methoxy-2-oxoethyl)uridine(34) in tRNA + S-adenosyl-L-homocysteine
- TrmA, tRNA/tmRNA/rRNA uracil-C5-methylase, TrmA/RlmC/RlmD family (COG2265; EC 2.1.1.35;EC 2.1.1.189;EC 2.1.1.190): GH723_RS11945 (WP_153759855.1, 401 aa)
  uridine(54) in tRNA + S-adenosyl-L-methionine = 5-methyluridine(54) in tRNA + S-adenosyl-L-homocysteine + H(+); uridine(747) in 23S rRNA + S-adenosyl-L-methionine = 5-methyluridine(747) in 23S rRNA + S-adenosyl-L-homocysteine + H(+); uridine(1939) in 23S rRNA + S-adenosyl-L-methionine = 5-methyluridine(1939) in 23S rRNA + S-adenosyl-L-homocysteine + H(+)
- CmoB, tRNA-U34 carboxymethyltransferase CmoB (COG0500; EC 2.5.1.-): GH723_RS15170 (WP_195210350.1, 573 aa)
- CmoM, tRNA-U34 5-carboxymethoxyuridine methylase CmoM (COG2227; EC:2.1.1.-): GH723_RS03665 (WP_153758375.1, 530 aa), GH723_RS04875 (WP_153758595.1, 200 aa), GH723_RS09735 (WP_195210225.1, 512 aa), GH723_RS09765 (WP_153759468.1, 484 aa), GH723_RS14070 (WP_229022844.1, 284 aa), GH723_RS16290 (WP_153760639.1, 357 aa), GH723_RS18230 (WP_153760982.1, 243 aa)
- TapT, tRNA-U47 aminocarboxypropyltransferase TapT (COG1187; EC:2.5.1.25): GH723_RS09105 (WP_229023213.1, 252 aa)
  a uridine in tRNA + S-adenosyl-L-methionine = a 3-[(3S)-3-amino-3-carboxypropyl]uridine in tRNA + S-methyl-5'-thioadenosine + H(+)
- TrmR, tRNA 5-hydroxyU34 O-methylase TrmR/YrrM (COG4122; EC 2.1.1.-): GH723_RS15055 (WP_153760413.1, 221 aa), GH723_RS15495 (WP_229022877.1, 211 aa)
- TruA, tRNA-U38,U39,U40 pseudouridine synthase TruA (COG0101; EC 5.4.99.12): GH723_RS01510 (WP_153757998.1, 281 aa)
  uridine(38/39/40) in tRNA = pseudouridine(38/39/40) in tRNA
- TruB, tRNA-U55 pseudouridine synthase TruB (COG0130; EC 5.4.99.25): GH723_RS07000 (WP_229023147.1, 291 aa)
  uridine(55) in tRNA = pseudouridine(55) in tRNA
Not found in this genome: MiaE (COG4445), TcdA (COG1179), Bud32 (COG3642), Pcc1 (COG2892), Trm11 (COG1041), TrmB (COG0220), MnmC (COG4121), MnmE (COG0486), MnmG (COG0445), QueC (COG0603), QueD (COG0720), QueE (COG0602), QueFC (COG0780), CCA1 (COG1746), Cgi121 (COG1617), Pus10 (COG1258), SEN2 (COG1676), SelU (COG2603), Tan1 (COG1818), Thg1 (COG4021), TiaS (COG1571), TmcA (COG1444), TmcAL (COG1323), Trl1 (COG5324), Trm5 (COG2520), Trm7 (COG0293), TrmFO (COG1206), TrmJ (COG0565), Dcm (COG0270), TrmK (COG2384), TrmL (COG0219), TrmN6 (COG4123), TrmO (COG1720), TrmY (COG1901), Trm1 (COG1867), Trm10 (COG2419), Trm14 (COG0116), TruD (COG0585), Tyw1 (COG0731), Tyw3 (COG1590),  (COG2117)

Pathway or system: tRNA modification.
